Menaquinone biosynthesis in Paenibacillus herberti

Class: Quinol/quinone metabolism. Proteins placed by automatic annotation (unreviewed entries).

Sub-pathway: menaquinol from 1,4-dihydroxy-2-naphthoate
Step 2 of 2: demethylmenaquinone methyltransferase (EC 2.1.1.163). Genes: menG (CGZ75_08305, A0A229P3J0)
  a 2-demethylmenaquinol + S-adenosyl-L-methionine = a menaquinol + S-adenosyl-L-homocysteine + H(+) [RHEA:42640]

Not placed at a step:
Member: futalosine hydrolase (EC 3.2.2.26). Genes: mqnB (CGZ75_18605, A0A229NYA5)
  futalosine + H2O = dehypoxanthine futalosine + hypoxanthine [RHEA:25904]
Member: aminodeoxyfutalosine synthase (EC 2.5.1.120). Genes: mqnE (CGZ75_23130, A0A229NT55)
  3-[(1-carboxyvinyl)-oxy]benzoate + S-adenosyl-L-methionine + H2O = 6-amino-6-deoxyfutalosine + hydrogencarbonate + L-methionine + H(+) [RHEA:33075]
Member: cyclic dehypoxanthinyl futalosine synthase (EC 1.21.98.1). Genes: mqnC (CGZ75_22885, A0A229NT25)
  dehypoxanthine futalosine + S-adenosyl-L-methionine = cyclic dehypoxanthinylfutalosinate + 5'-deoxyadenosine + L-methionine + H(+) [RHEA:33083]
Member: 5,8-dihydroxy-2-naphthoate synthase (EC 4.1.99.29). Genes: mqnD (CGZ75_18600, A0A229NYG0)
  cyclic dehypoxanthinylfutalosinate = 1,4-dihydroxy-6-naphthoate + dihydroxyacetone [RHEA:33087]
Member: chorismate dehydratase (EC 4.2.1.151). Genes: mqnA (CGZ75_08290, A0A229P3X1)
  chorismate = 3-[(1-carboxyvinyl)-oxy]benzoate + H2O [RHEA:40051]
